Glyoxylate and dicarboxylate metabolism in unclassified Bacteroides (metagenomic species pangenome msp_0219)
Subsystem of Gut microbiome atlas model msp_0219, a genome-scale metabolic model of unclassified Bacteroides (metagenomic species pangenome msp_0219). It holds 13 reactions.
The model file names no subsystems; reactions are grouped by the subsystem or pathway that their identifiers have in BiGG, VMH, KEGG or MetaCyc, so a group may be only a fragment of its pathway.

1. hydrogen-peroxide:hydrogen-peroxide oxidoreductase, EC 1.11.1.6
   2 H2O2 -> 2 H2O + O2  (cytosol)

2. (R,R)-Tartrate hydro-lyase, EC 4.2.1.32, 4.2.1.81
   Tartrate -> H2O + Oxaloacetate  (cytosol)

3. 4-Hydroxy-2-oxoglutarate glyoxylate-lyase, EC 4.1.3.16, 4.1.1.3, 4.1.2.14
   4-Hydroxy-2-oxoglutarate -> Pyruvate + Glyoxalate  (cytosol)

4. Glycolate:NAD+ oxidoreductase, EC 1.1.1.26, 1.1.1.29
   NADH + Glyoxalate + H+ -> NAD + Glycolate  (cytosol)

5. (S)-2-Hydroxy-acid:oxygen 2-oxidoreductase, EC 1.1.3.15
   O2 + Glycolate -> H2O2 + Glyoxalate  (cytosol)

6. 10-Formyltetrahydrofolate amidohydrolase, EC 3.5.1.10
   H2O + 10-Formyltetrahydrofolate -> Formate + H+ + Tetrahydrofolate  (cytosol)

7. glycine synthase, EC 2.1.2.10
   NAD + Glycine + Tetrahydrofolate <-> NADH + CO2 + NH3 + 5-10-Methylenetetrahydrofolate  (cytosol)

8. 2-Phosphoglycolate phosphohydrolase, EC 3.1.3.18
   H2O + 2-Phosphoglycolate -> Phosphate + H+ + Glycolate  (cytosol)

9. (R)-Glycerate:NAD+ oxidoreductase, EC 1.1.1.60
   NADH + H+ + Tartronate semialdehyde -> NAD + Glycerate  (cytosol)

10. (R)-Glycerate:NADP+ oxidoreductase, EC 1.1.1.60
   NADPH + H+ + Tartronate semialdehyde -> NADP + Glycerate  (cytosol)

11. Glycol:NAD+ oxidoreductase, EC 1.1.1.77
   NAD + 1,2-Ethanediol <-> NADH + H+ + Glycolaldehyde  (cytosol)

12. glycolaldehyde:NAD+ oxidoreductase, EC 1.2.1.21
   H2O + NAD + Glycolaldehyde -> NADH + 2 H+ + Glycolate  (cytosol)

13. L-Glutamate:ferredoxin oxidoreductase (transaminating), EC 1.4.7.1
   2-Oxoglutarate + L-Glutamine + 2 H+ + 2 Reducedferredoxin -> 2 L-Glutamate + 2 Oxidizedferredoxin  (cytosol)